# Polyketide sugar unit biosynthesis - Halomonas campaniensis
KEGG pathway hcs00523
Organism: Halomonas campaniensis (Prokaryotes > Bacteria > other Gammaproteobacteria > Halomonas)
Projected from a reference pathway through KEGG orthologs, so not all of it need apply to this organism.
Class: Metabolism > Metabolism of terpenoids and polyketides

dTDP-L-Rha biosynthesis, Glc-1P => dTDP-L-Rha (module M00793, complete in this genome)
(1) D-Glucose 1-phosphate => dTDP-glucose. dTTP + D-Glucose 1-phosphate <=> Diphosphate + dTDP-glucose (R02328, EC 2.7.7.24). Catalysed by glucose-1-phosphate thymidylyltransferase: FF32_03205, FF32_18480.
(2) dTDP-glucose => dTDP-4-oxo-6-deoxy-D-glucose. dTDP-glucose <=> dTDP-4-oxo-6-deoxy-D-glucose + H2O (R06513, EC 4.2.1.46). Catalysed by dTDP-glucose 4,6-dehydratase: FF32_18495.
(3) dTDP-4-oxo-6-deoxy-D-glucose <=> dTDP-4-dehydro-beta-L-rhamnose (R06514, EC 5.1.3.13). Catalysed by dTDP-4-dehydrorhamnose 3,5-epimerase: FF32_09725, FF32_18475.
(4) dTDP-4-dehydro-beta-L-rhamnose => dTDP-L-rhamnose. dTDP-L-rhamnose + NADP+ <=> dTDP-4-dehydro-beta-L-rhamnose + NADPH + H+ (R02777, EC 1.1.1.133). Catalysed by dTDP-4-dehydrorhamnose reductase: FF32_06960, FF32_18485.

Modules complete in this genome
  dTDP-L-Rha biosynthesis, Glc-1P => dTDP-L-Rha (M00793)
